A KEGG organism pathway
Organism: Aquirufa nivalisilvae (Prokaryotes > Bacteria > Bacteroidota > Aquirufa)
The steps and any description are KEGG's general ones. This genome's genes are matched to them by orthology.

[Reactions]
* L-Glutamate => L-Glutamyl 5-phosphate. ATP + L-Glutamate <=> ADP + L-Glutamyl 5-phosphate (R00239, EC 2.7.2.11). Catalysed by glutamate 5-kinase: proB (HME7025_00837).
* L-Glutamyl 5-phosphate => L-Glutamate 5-semialdehyde. L-Glutamate 5-semialdehyde + Orthophosphate + NADP+ <=> L-Glutamyl 5-phosphate + NADPH + H+ (R03313, EC 1.2.1.41). Catalysed by glutamate-5-semialdehyde dehydrogenase: proA (HME7025_01928).

This pathway is Carbapenem biosynthesis - Aquirufa nivalisilvae.
KEGG pathway psez00332
Class: Metabolism > Biosynthesis of other secondary metabolites
